Propanoyl-CoA degradation in Ramlibacter henchirensis

Class: Metabolic intermediate metabolism. Proteins placed by automatic annotation (unreviewed entries).

Sub-pathway: succinyl-CoA from propanoyl-CoA
Step 1 of 3: propionyl-CoA carboxylase (EC 6.4.1.3). Genes: EZ313_19510 (A0A4Z0BPF2)
  propanoyl-CoA + hydrogencarbonate + ATP = (S)-methylmalonyl-CoA + ADP + phosphate + H(+) [RHEA:23720]
